Maackiain biosynthesis

Organism: Solanum tuberosum
Source: Plant Reactome R-STU-1119395

Inferred computationally, by protein orthology, from the curated rice pathway; names of forms and residue numbers follow that pathway's proteins.

Parent pathway: Secondary metabolism

Steps:

Reaction 1: 2'-hydroxypseudobaptigenin+NADPH->(-)-sophorol+NADP+
Inputs: 2'-hydroxypseudobaptigenin + NADPH
Outputs: (-)-sophorol + NADP+
Compartment: cytosol
Enzyme or catalyst: Homologues of isoflavone reductase homolog IRL (LOC_OS01G01650.1), 2'-hydroxyisoflavone reductase activity (EC 1.3.1.45)
Where:
  Homologues of isoflavone reductase homolog IRL (LOC_OS01G01650.1) = any of LOC102596717, PGSC0003DMG400033906, PGSC0003DMG400033905, LOC102597382, PGSC0003DMG400033907

Members (5): LOC102596717, LOC102597382, PGSC0003DMG400033905, PGSC0003DMG400033906, PGSC0003DMG400033907